L-threonine biosynthesis in Bowdeniella nasicola

Class: Amino-acid biosynthesis. Proteins placed by automatic annotation (unreviewed entries).

Sub-pathway: L-threonine from L-aspartate
Step 1 of 5: aspartate kinase (EC 2.7.2.4). Genes: SAMN02910418_00495 (A0A1H3WUZ1), BSZ39_12180 (A0A1Q5PZ84), BSZ39_09425 (A0A1Q5Q0Z3)
  L-aspartate + ATP = 4-phospho-L-aspartate + ADP [RHEA:23776]
Step 2 of 5: aspartate-semialdehyde dehydrogenase (EC 1.2.1.11). Genes: asd (SAMN02910418_00496, A0A1H3WTY9), asd (BSZ39_09430, A0A1Q5Q0R8)
  L-aspartate 4-semialdehyde + phosphate + NADP(+) = 4-phospho-L-aspartate + NADPH + H(+) [RHEA:24284]
Step 3 of 5: homoserine dehydrogenase (EC 1.1.1.3). Genes: SAMN02910418_00181 (A0A1H3VRG3), BSZ39_05420 (A0A1Q5Q2Z7)
  L-homoserine + NAD(+) = L-aspartate 4-semialdehyde + NADH + H(+) [RHEA:15757]
  L-homoserine + NADP(+) = L-aspartate 4-semialdehyde + NADPH + H(+) [RHEA:15761]
Step 4 of 5: homoserine kinase (EC 2.7.1.39). Genes: thrB (SAMN02910418_00183, A0A1H3VRL6), thrB (BSZ39_05410, A0A1Q5Q301)
  L-homoserine + ATP = O-phospho-L-homoserine + ADP + H(+) [RHEA:13985]
Step 5 of 5: threonine synthase (EC 4.2.3.1). Genes: SAMN02910418_00182 (A0A1H3VQ12), BSZ39_05415 (A0A1Q5Q3E2)
  O-phospho-L-homoserine + H2O = L-threonine + phosphate [RHEA:10840]
